EMBL GEMs Propionimicrobium lymphophilum DSM 4903: Central Metabolism
Organism: Propionimicrobium lymphophilum DSM 4903
4 reactions and 6 genes.
The model file names no subsystems; reactions are grouped by the subsystem or pathway that their identifiers have in BiGG, VMH, KEGG or MetaCyc, so a group may be only a fragment of its pathway.

1. Fumarate reductase / succinate dehydrogenase (irreversible) (periplasmic, membrane potential dissipating) (FRD2rpp)
   Menaquinone 8 [cytosol] + Succinate [cytosol] + 2 H+ [periplasm] → Fumarate [cytosol] + 2 H+ [cytosol] + Menaquinol 8 [cytosol]
   Genes: WP_016455599.1 and WP_028822000.1 and WP_051176700.1

2. Inositol 2-dehydrogenase (INS2D), EC 1.1.1.18
   Myo-Inositol + NAD+ → H+ + NADH + 2-Inosose  (cytosol)
   Genes: WP_028821318.1

3. Pyruvate synthase (POR)
   CoA + Pyruvate + Ferredoxin (oxidized form 4:2) → Acetyl-CoA + CO2 + H+ + Ferredoxin (reduced form 4:2)  (cytosol)
   Genes: WP_028822339.1

4. Pyruvate,phosphate dikinase. (PPDK), EC 2.7.9.1
   ATP + Phosphate + Pyruvate → AMP + H+ + Phosphoenolpyruvate + Diphosphate  (cytosol)
   Genes: WP_028821849.1